Organism: Magnolia biondii
Source: MapMan bin assignment (PLAZA 5.0)

Genes assigned to this bin (1):
- MBI18_g34208_MAGBIO

MapMan bin: Protein modification > phosphorylation > protein kinase (BUB)
Identifier: 18.4.8
Parent bin: Protein modification > phosphorylation
